Biosynthesis of various plant secondary metabolites - Methyloraptor flagellatus
KEGG pathway mflg00999
Organism: Methyloraptor flagellatus (Prokaryotes > Bacteria > Alphaproteobacteria > Methyloraptor)
Projected from a reference pathway through KEGG orthologs, so not all of it need apply to this organism.
Only part of this genome's gene assignments is listed here.
Class: Metabolism > Biosynthesis of other secondary metabolites

Reactions
- L-Methionine => S-Adenosyl-L-methionine. Orthophosphate + Diphosphate + S-Adenosyl-L-methionine <=> ATP + L-Methionine + H2O (R00177, EC 2.5.1.6). Catalysed by S-adenosylmethionine synthetase: metK (ABS361_17960).
